Ubiquinone and other terpenoid-quinone biosynthesis in Flavobacterium sp. S1
Subsystem of Flavobacterium_sp_S1_bc01_testmultiplegenomes (TheMEMOLab/SalmonMicrobialGenomeAtlas_SMGA), a genome-scale metabolic model of Flavobacterium sp. S1. It holds 18 reactions and 8 genes.

1. Chorismate pyruvate lyase (CHRPL), EC 4.1.3.40
   chorismate → 4-hydroxybenzoate + Pyruvate  (cytosol)

2. Hydroxybenzoate octaprenyltransferase (HBZOPT), EC 2.5.1.39
   4-hydroxybenzoate + all-trans-Octaprenyl diphosphate → 3-Octaprenyl-4-hydroxybenzoate + Diphosphate  (cytosol)

3. Octaprenyl-hydroxybenzoate decarboxylase (OPHBDC), EC 4.1.1.98
   3-Octaprenyl-4-hydroxybenzoate + H+ → 2-Octaprenylphenol + CO2  (cytosol)

4. 2-Octaprenylphenol hydroxylase (anaerobic) (OPHHX3)
   2-Octaprenylphenol + 2 ATP + 3 H2O + NAD+ → 2-Octaprenyl-6-hydroxyphenol + 2 ADP + 3 H+ + NADH + 2 phosphate  (cytosol)

5. 2-octaprenyl-6-hydroxyphenol methylase (OHPHM), EC 2.1.1.222
   2-Octaprenyl-6-hydroxyphenol + S-Adenosyl-L-methionine → 2-Octaprenyl-6-methoxyphenol + S-Adenosyl-L-homocysteine + H+  (cytosol)

6. 2-octaprenyl-6-methoxyphenol hydroxylase (anaerobic) (OMPHHX3)
   2-Octaprenyl-6-methoxyphenol + 2 ATP + 3 H2O + NAD+ → 2-Octaprenyl-6-methoxy-1,4-benzoquinol + 2 ADP + 3 H+ + NADH + 2 phosphate  (cytosol)

7. 2-Octaprenyl-6-methoxy-benzoquinol methylase (OMBZLM), EC 2.1.1.201
   2-Octaprenyl-6-methoxy-1,4-benzoquinol + S-Adenosyl-L-methionine → 2-Octaprenyl-3-methyl-6-methoxy- 1,4-benzoquinol + S-Adenosyl-L-homocysteine + H+  (cytosol)

8. 2-Octaprenyl-3-methyl-6-methoxy-1,4-benzoquinol hydroxylase (anaerobic) (OMMBLHX3)
   2-Octaprenyl-3-methyl-6-methoxy- 1,4-benzoquinol + 2 ATP + 3 H2O + NAD+ → 2-Octaprenyl-3-methyl-5-hydroxy-6-methoxy-1,4-benzoquinol + 2 ADP + 3 H+ + NADH + 2 phosphate  (cytosol)

9. 3-Dimethylubiquinonol 3-methyltransferase (DMQMT), EC 2.1.1.64
   2-Octaprenyl-3-methyl-5-hydroxy-6-methoxy-1,4-benzoquinol + S-Adenosyl-L-methionine → S-Adenosyl-L-homocysteine + H+ + Ubiquinol-8  (cytosol)

10. isochorismate synthase (ICHORS), EC 5.4.4.2
   chorismate ⇌ Isochorismate  (cytosol)
   Genes: Flavobacterium_sp._S1_bc01__testmultiplegenomes.RAST.CDS.261 or Flavobacterium_sp._S1_bc01__testmultiplegenomes.RAST.CDS.261

11. 2-succinyl-5-enolpyruvyl-6-hydroxy-3-cyclohexene-1-carboxylic-acid synthase (SEPHCHS)
   2-Oxoglutarate + H+ + Isochorismate → 2-Succinyl-5-enolpyruvyl-6-hydroxy-3-cyclohexene-1-carboxylate + CO2  (cytosol)
   Genes: Flavobacterium_sp._S1_bc01__testmultiplegenomes.RAST.CDS.3158

12. 2-succinyl-6-hydroxy-2,4-cyclohexadiene-1-carboxylate synthase (SHCHCS3), EC 4.2.99.20
   2-Succinyl-5-enolpyruvyl-6-hydroxy-3-cyclohexene-1-carboxylate → 2-Succinyl-6-hydroxy-2,4-cyclohexadiene-1-carboxylate + Pyruvate  (cytosol)

13. O-succinylbenzoate-CoA synthase (SUCBZS), EC 4.2.1.113
   2-Succinyl-6-hydroxy-2,4-cyclohexadiene-1-carboxylate → H2O + o-Succinylbenzoate  (cytosol)
   Genes: Flavobacterium_sp._S1_bc01__testmultiplegenomes.RAST.CDS.3171

14. o-succinylbenzoate-CoA ligase (SUCBZL), EC 6.2.1.26
   ATP + CoA + o-Succinylbenzoate → AMP + Diphosphate + O-Succinylbenzoyl-CoA  (cytosol)
   Genes: Flavobacterium_sp._S1_bc01__testmultiplegenomes.RAST.CDS.2676

15. 1,4-dihydroxy-2-naphthoyl-CoA synthase (DHNAS)
   H+ + O-Succinylbenzoyl-CoA → 1,4-Dihydroxy-2-naphthoyl-CoA + H2O  (cytosol)
   Genes: Flavobacterium_sp._S1_bc01__testmultiplegenomes.RAST.CDS.3164

16. naphthoate synthase (NPHS), EC 4.1.3.36
   O-Succinylbenzoyl-CoA → CoA + 1,4-Dihydroxy-2-naphthoate  (cytosol)
   Genes: Flavobacterium_sp._S1_bc01__testmultiplegenomes.RAST.CDS.3164

17. 1,4-dihydroxy-2-naphthoate octaprenyltransferase (DHNAOT4), EC 2.5.1.74
   1,4-Dihydroxy-2-naphthoate + H+ + all-trans-Octaprenyl diphosphate → 2-Demethylmenaquinol 8 + CO2 + Diphosphate  (cytosol)
   Genes: Flavobacterium_sp._S1_bc01__testmultiplegenomes.RAST.CDS.3168

18. S-adenosylmethione:2-demthylmenaquinole methyltransferase (menaquinone 8) (AMMQLT8), EC 2.1.1.163
   2-Demethylmenaquinol 8 + S-Adenosyl-L-methionine → S-Adenosyl-L-homocysteine + H+ + Menaquinol 8  (cytosol)
   Genes: Flavobacterium_sp._S1_bc01__testmultiplegenomes.RAST.CDS.1039 or Flavobacterium_sp._S1_bc01__testmultiplegenomes.RAST.CDS.1040

Genes: Flavobacterium_sp._S1_bc01__testmultiplegenomes.RAST.CDS.1039, Flavobacterium_sp._S1_bc01__testmultiplegenomes.RAST.CDS.1040, Flavobacterium_sp._S1_bc01__testmultiplegenomes.RAST.CDS.3168, Flavobacterium_sp._S1_bc01__testmultiplegenomes.RAST.CDS.3164, Flavobacterium_sp._S1_bc01__testmultiplegenomes.RAST.CDS.261, Flavobacterium_sp._S1_bc01__testmultiplegenomes.RAST.CDS.3158, Flavobacterium_sp._S1_bc01__testmultiplegenomes.RAST.CDS.2676, Flavobacterium_sp._S1_bc01__testmultiplegenomes.RAST.CDS.3171